EMBL GEMs Insolitispirillum peregrinum DSM 11589: TCA cycle
Organism: Insolitispirillum peregrinum DSM 11589
4 reactions and 5 genes.
The model file names no subsystems; reactions are grouped by the subsystem or pathway that their identifiers have in BiGG, VMH, KEGG or MetaCyc, so a group may be only a fragment of its pathway.

1. 2-oxoglutarate synthase (rev) (OOR3r), EC 1.2.7.3
   2-Oxoglutarate + CoA + H+ + Oxidized ferredoxin -> CO2 + Succinyl-CoA + Reduced ferredoxin  (cytosol)
   Genes: WP_076400126.1 and WP_076400128.1

2. Pyruvate carboxylase (PC), EC 6.4.1.1
   ATP + Bicarbonate + Pyruvate -> ADP + H+ + Oxaloacetate + Phosphate  (cytosol)
   Genes: WP_076397896.1

3. Pyruvate dehydrogenase (dihydrolipoamide dehydrogenase) reversible (PDHcr), EC 1.8.1.4
   NAD+ + Dihydrolipoamide -> H+ + NADH + Lipoamide  (cytosol)
   Genes: WP_076401655.1

4. Oxoglutarate dehydrogenase (lipoamide) (AKGDa), EC 1.2.4.2
   2-Oxoglutarate + H+ + Lipoamide <-> CO2 + S Succinyldihydrolipoamide  (cytosol)
   Genes: WP_084194947.1

Genes: WP_084194947.1, WP_076400126.1, WP_076400128.1, WP_076397896.1, WP_076401655.1